Valine, leucine, and isoleucine metabolism in Flavobacterium frigidarium
Subsystem of Flavobacterium_frigidarium_A4_bc51_testmultiplegenomes (TheMEMOLab/SalmonMicrobialGenomeAtlas_SMGA), a genome-scale metabolic model of Flavobacterium frigidarium. It holds 30 reactions and 22 genes.

1. (R)-2,3-Dihydroxy-3-methylpentanoate:NADP+ oxidoreductase (23DHMPO)
   (R)-2,3-Dihydroxy-3-methylpentanoate + Nicotinamide adenine dinucleotide phosphate ⇌ (R)-3-Hydroxy-3-methyl-2-oxopentanoate + proton + Nicotinamide adenine dinucleotide phosphate - reduced  (cytosol)
   Genes: Flavobacterium_frigidarium_A4_bc51__testmultiplegenomes.RAST.CDS.592

2. dihydroxy-acid dehydratase (2,3-dihydroxy-3-methylbutanoate) (DHAD1), EC 4.2.1.9
   (R)-2,3-Dihydroxy-3-methylbutanoate → 3-methyl-2-oxobutanoate + Water  (cytosol)
   Genes: Flavobacterium_frigidarium_A4_bc51__testmultiplegenomes.RAST.CDS.589

3. Branched-chain alpha-keto acid dehydrogenase, E1 component, beta subunit (EC 1.2.4.4) (3MOBDC2)
   3-methyl-2-oxobutanoate + proton + Thiamine diphosphate → 2-Methyl-1-hydroxypropyl-TPP + Carbon dioxide  (cytosol)
   Genes: Flavobacterium_frigidarium_A4_bc51__testmultiplegenomes.RAST.CDS.458 and Flavobacterium_frigidarium_A4_bc51__testmultiplegenomes.RAST.CDS.458

4. LPAMMPT
   2-Methyl-1-hydroxypropyl-TPP + lipoamide ⇌ S-(2-Methylpropanoyl)-dihydrolipoamide + Thiamine diphosphate  (cytosol)
   Genes: Flavobacterium_frigidarium_A4_bc51__testmultiplegenomes.RAST.CDS.458 and Flavobacterium_frigidarium_A4_bc51__testmultiplegenomes.RAST.CDS.458

5. 2-methylpropanoyl-coa[c]:enzyme N6-(dihydrolipoyl)lysine (DHLCOALT)
   dihydrolipoamide + isobutyryl-CoA(4-) ⇌ S-(2-Methylpropanoyl)-dihydrolipoamide + Coenzyme A  (cytosol)
   Genes: Flavobacterium_frigidarium_A4_bc51__testmultiplegenomes.RAST.CDS.3296

6. 3 methyl 2 oxopentanoate decarboxylase (3MOPDC2)
   3-methyl-2-oxopentanoate + proton + Thiamine diphosphate → 2-Methyl-1-hydroxybutyl-TPP + Carbon dioxide  (cytosol)
   Genes: Flavobacterium_frigidarium_A4_bc51__testmultiplegenomes.RAST.CDS.458 and Flavobacterium_frigidarium_A4_bc51__testmultiplegenomes.RAST.CDS.458

7. 4-methyl-2-oxopentanoate decarboxylase (4MOPDC2)
   4-methyl-2-oxopentanoate + proton + Thiamine diphosphate → 3-Methyl-1-hydroxybutyl-TPP + Carbon dioxide  (cytosol)
   Genes: Flavobacterium_frigidarium_A4_bc51__testmultiplegenomes.RAST.CDS.458 and Flavobacterium_frigidarium_A4_bc51__testmultiplegenomes.RAST.CDS.458

8. (S)-2-Aceto-2-hydroxybutanoate pyruvate-lyase (carboxylating) (ACHBPL)
   2-Oxobutanoate + Hydroxy ethyl Thiamin diphosphate ⇌ (S)-2-Aceto-2-hydroxybutanoate + Thiamine diphosphate  (cytosol)
   Genes: Flavobacterium_frigidarium_A4_bc51__testmultiplegenomes.RAST.CDS.591 and Flavobacterium_frigidarium_A4_bc51__testmultiplegenomes.RAST.CDS.590

9. pyruvatethiamin diphosphate acetaldehydetransferase (ACLS_a)
   proton + Pyruvate + Thiamine diphosphate → Carbon dioxide + Hydroxy ethyl Thiamin diphosphate  (cytosol)
   Genes: (Flavobacterium_frigidarium_A4_bc51__testmultiplegenomes.RAST.CDS.591 and Flavobacterium_frigidarium_A4_bc51__testmultiplegenomes.RAST.CDS.590) or (Flavobacterium_frigidarium_A4_bc51__testmultiplegenomes.RAST.CDS.1940 and Flavobacterium_frigidarium_A4_bc51__testmultiplegenomes.RAST.CDS.1871)

10. Lipoamide synthase (LPAMS)
   S-Acetyldihydrolipoamide + Thiamine diphosphate → Hydroxy ethyl Thiamin diphosphate + lipoamide  (cytosol)
   Genes: Flavobacterium_frigidarium_A4_bc51__testmultiplegenomes.RAST.CDS.1940 and Flavobacterium_frigidarium_A4_bc51__testmultiplegenomes.RAST.CDS.1871

11. 3-methyl-2-oxobutanoate synthase (3MOBS)
   3-Carboxy-3-hydroxy-4-methylpentanoate + Coenzyme A + proton ⇌ 3-methyl-2-oxobutanoate + Acetyl-CoA + Water  (cytosol)
   Genes: Flavobacterium_frigidarium_A4_bc51__testmultiplegenomes.RAST.CDS.587

12. Valine dehydrogenase (NAD+) (L_VALMOD)
   Water + Nicotinamide adenine dinucleotide + L-valine ⇌ 3-methyl-2-oxobutanoate + proton + Nicotinamide adenine dinucleotide - reduced + Ammonium  (cytosol)
   Genes: Flavobacterium_frigidarium_A4_bc51__testmultiplegenomes.RAST.CDS.3249

13. Valine Transaminase (VALTA), EC 2.6.1.42, 2.6.1.6
   2-Oxoglutarate + L-valine ⇌ 3-methyl-2-oxobutanoate + L-glutamate  (cytosol)
   Genes: Flavobacterium_frigidarium_A4_bc51__testmultiplegenomes.RAST.CDS.1397

14. Isoleucine Transaminase (ILETA), EC 2.6.1.42
   2-Oxoglutarate + L-isoleucine ⇌ 3-methyl-2-oxopentanoate + L-glutamate  (cytosol)
   Genes: Flavobacterium_frigidarium_A4_bc51__testmultiplegenomes.RAST.CDS.1397

15. Leucine Transaminase (LEUTA), EC 2.6.1.42, 2.6.1.6, 2.6.1.67
   2-Oxoglutarate + L-leucine ⇌ 4-methyl-2-oxopentanoate + L-glutamate  (cytosol)
   Genes: Flavobacterium_frigidarium_A4_bc51__testmultiplegenomes.RAST.CDS.1397

16. Dihydroxy-acid dehydratase (2,3-dihydroxy-3-methylpentanoate) (DHAD2), EC 4.2.1.9
   (R)-2,3-Dihydroxy-3-methylpentanoate → 3-methyl-2-oxopentanoate + Water  (cytosol)
   Genes: Flavobacterium_frigidarium_A4_bc51__testmultiplegenomes.RAST.CDS.589

17. 3 hydroxyisobutyrate dehydrogenase (HIBD)
   3-hydroxy-2-methylpropanoate + Nicotinamide adenine dinucleotide → 2-methyl-3-oxopropanoate + proton + Nicotinamide adenine dinucleotide - reduced  (cytosol)
   Genes: Flavobacterium_frigidarium_A4_bc51__testmultiplegenomes.RAST.CDS.289 or Flavobacterium_frigidarium_A4_bc51__testmultiplegenomes.RAST.CDS.3115

18. (2R,3S)-3-methylmalate:NAD+ oxidoreductase (IPMD2)
   D-erythro-3-Methylmalate + Nicotinamide adenine dinucleotide → 2-Oxobutanoate + Carbon dioxide + Nicotinamide adenine dinucleotide - reduced  (cytosol)
   Genes: Flavobacterium_frigidarium_A4_bc51__testmultiplegenomes.RAST.CDS.588 or Flavobacterium_frigidarium_A4_bc51__testmultiplegenomes.RAST.CDS.2136

19. 3-isopropylmalate dehydrogenase (EC 1.1.1.85) (IPMDr)
   3-Carboxy-2-hydroxy-4-methylpentanoate + Nicotinamide adenine dinucleotide ⇌ 3-Carboxy-4-methyl-2-oxopentanoate + proton + Nicotinamide adenine dinucleotide - reduced  (cytosol)
   Genes: Flavobacterium_frigidarium_A4_bc51__testmultiplegenomes.RAST.CDS.588 or Flavobacterium_frigidarium_A4_bc51__testmultiplegenomes.RAST.CDS.2136

20. 2-Oxo-4-methyl-3-carboxypentanoate decarboxylation (OMCDC), EC 1.1.1.85
   3-Carboxy-4-methyl-2-oxopentanoate + proton → 4-methyl-2-oxopentanoate + Carbon dioxide  (cytosol)

21. 3-isopropylmalate dehydratase (IPPMIa), EC 4.2.1.33
   3-Carboxy-2-hydroxy-4-methylpentanoate ⇌ 2-Isopropylmaleate + Water  (cytosol)
   Genes: Flavobacterium_frigidarium_A4_bc51__testmultiplegenomes.RAST.CDS.2132 or (Flavobacterium_frigidarium_A4_bc51__testmultiplegenomes.RAST.CDS.2132 and Flavobacterium_frigidarium_A4_bc51__testmultiplegenomes.RAST.CDS.2130) or Flavobacterium_frigidarium_A4_bc51__testmultiplegenomes.RAST.CDS.2130

22. 2-isopropylmalate hydratase (IPPMIb), EC 4.2.1.33
   2-Isopropylmaleate + Water ⇌ 3-Carboxy-3-hydroxy-4-methylpentanoate  (cytosol)
   Genes: Flavobacterium_frigidarium_A4_bc51__testmultiplegenomes.RAST.CDS.2132 or (Flavobacterium_frigidarium_A4_bc51__testmultiplegenomes.RAST.CDS.2130 and Flavobacterium_frigidarium_A4_bc51__testmultiplegenomes.RAST.CDS.2132) or Flavobacterium_frigidarium_A4_bc51__testmultiplegenomes.RAST.CDS.2130

23. ketol-acid reductoisomerase (2,3-dihydroxy-3-methylbutanoate) (KARA1), EC 1.1.1.383, 1.1.1.86
   (R)-2,3-Dihydroxy-3-methylbutanoate + Nicotinamide adenine dinucleotide phosphate ⇌ (S)-2-Acetolactate + proton + Nicotinamide adenine dinucleotide phosphate - reduced  (cytosol)
   Genes: Flavobacterium_frigidarium_A4_bc51__testmultiplegenomes.RAST.CDS.592

24. ketol-acid reductoisomerase (2,3-dihydroxy-3-methylbutanoate) (KARA3)
   (R)-2,3-Dihydroxy-3-methylbutanoate + Nicotinamide adenine dinucleotide phosphate ⇌ 2-Oxo-3-hydroxyisovalerate + proton + Nicotinamide adenine dinucleotide phosphate - reduced  (cytosol)
   Genes: Flavobacterium_frigidarium_A4_bc51__testmultiplegenomes.RAST.CDS.592

25. L-leucine:NAD+ oxidoreductase(deaminating) irreversible (LLEUD)
   Water + L-leucine + Nicotinamide adenine dinucleotide → 4-methyl-2-oxopentanoate + proton + Nicotinamide adenine dinucleotide - reduced + Ammonium  (cytosol)
   Genes: Flavobacterium_frigidarium_A4_bc51__testmultiplegenomes.RAST.CDS.3249

26. ile-L[c]:nad[c]+ oxidoreductase(deaminating) irreversible (L_ILE3MRi)
   Water + L-isoleucine + Nicotinamide adenine dinucleotide → 3-methyl-2-oxopentanoate + proton + Nicotinamide adenine dinucleotide - reduced + Ammonium  (cytosol)
   Genes: Flavobacterium_frigidarium_A4_bc51__testmultiplegenomes.RAST.CDS.3249

27. 2-Methylacetyl-CoA thiolase (MACCOAT), EC 2.3.1.16, 2.3.1.9
   2-methylacetoacetyl-CoA(4-) + Coenzyme A → Acetyl-CoA + Propanoyl-CoA  (cytosol)
   Genes: Flavobacterium_frigidarium_A4_bc51__testmultiplegenomes.RAST.CDS.1383

28. Methylcrotonyl-CoA carboxylase (MCCCr)
   3-methylbut-2-enoyl-CoA(4-) + ATP + Bicarbonate ⇌ trans-3-methylglutaconyl-CoA(5-) + ADP + proton + hydrogenphosphate  (cytosol)
   Genes: Flavobacterium_frigidarium_A4_bc51__testmultiplegenomes.RAST.CDS.139

29. (S)-3-Hydroxy-3-methylglutaryl-CoA hydro-lyase (MGCOAH)
   Hydroxymethylglutaryl-CoA ⇌ trans-3-methylglutaconyl-CoA(5-) + Water  (cytosol)
   Genes: Flavobacterium_frigidarium_A4_bc51__testmultiplegenomes.RAST.CDS.2654

30. 3-oxoacid CoA-transferase (Succinyl-CoA: acetoacetate) (OCOAT1), EC 2.8.3.5
   Acetoacetate + Succinyl-CoA → Acetoacetyl-CoA + Succinate  (cytosol)
   Genes: Flavobacterium_frigidarium_A4_bc51__testmultiplegenomes.RAST.CDS.2296 or Flavobacterium_frigidarium_A4_bc51__testmultiplegenomes.RAST.CDS.2295